Menaquinone biosynthesis in Marinobacterium mangrovicola

Class: Quinol/quinone metabolism. Proteins placed by automatic annotation (unreviewed entries).

Sub-pathway: menaquinol from 1,4-dihydroxy-2-naphthoate
Step 2 of 2: demethylmenaquinone methyltransferase (EC 2.1.1.163); 2-methoxy-6-polyprenyl-1,4-benzoquinol methylase (EC 2.1.1.201). Genes: ubiE (CLV83_3187, A0A4R1GAH7)
  a 2-demethylmenaquinol + S-adenosyl-L-methionine = a menaquinol + S-adenosyl-L-homocysteine + H(+) [RHEA:42640]
  a 2-methoxy-6-(all-trans-polyprenyl)benzene-1,4-diol + S-adenosyl-L-methionine = a 5-methoxy-2-methyl-3-(all-trans-polyprenyl)benzene-1,4-diol + S-adenosyl-L-homocysteine + H(+) [RHEA:28286]
